Pathway: Styrene degradation - Halomonas profundus
KEGG pathway hpro00643
Organism: Halomonas profundus (Prokaryotes > Bacteria > other Gammaproteobacteria > Halomonas)
The steps and any description are KEGG's general ones. This genome's genes are matched to them by orthology.
Class: Metabolism > Xenobiotics biodegradation and metabolism

## Reactions
Homogentisate => 4-Maleylacetoacetate. Homogentisate + Oxygen <=> 4-Maleylacetoacetate (R02519, EC 1.13.11.5). Catalysed by homogentisate 1,2-dioxygenase: hmgA (LMS44_21255).
4-Maleylacetoacetate <=> 4-Fumarylacetoacetate (R03181, EC 5.2.1.2). Catalysed by maleylacetoacetate isomerase: maiA (LMS44_21265).
4-Fumarylacetoacetate => Fumarate + Acetoacetate. Acetoacetate + Fumarate <=> 4-Fumarylacetoacetate + H2O (R01364, EC 3.7.1.2). Catalysed by fumarylacetoacetate (FAA) hydrolase: LMS44_21260.
Acrylic acid => Propenoyl-CoA. Acetyl-CoA + Acrylic acid <=> Acetate + Propenoyl-CoA (R05509, EC 2.8.3.12). Catalysed by glutaconate CoA-transferase, subunit A: LMS44_23310; glutaconate CoA-transferase, subunit B: LMS44_23305.
Acrylamide => Acrylic acid. Acrylic acid + Ammonia <=> Acrylamide + H2O (R05551, EC 3.5.1.4). Catalysed by amidase: LMS44_23095.
2-Phenylacetamide => Phenylacetic acid. 2-Phenylacetamide + H2O <=> Phenylacetic acid + Ammonia (R02540, EC 3.5.1.4). Catalysed by amidase: LMS44_23095.
Phenylacetonitrile => Phenylacetic acid. Phenylacetonitrile + 2 H2O <=> Phenylacetic acid + Ammonia (R07855, EC 3.5.5.1). Catalysed by nitrilase: LMS44_20930.
